Organism: Parahaemophilus pittmaniae. Proteins placed by automatic annotation (unreviewed entries).

Sub-pathway: 2-hydroxy-3-oxobutyl phosphate from D-ribulose 5-phosphate
Step 1 of 1: 3,4-dihydroxy-2-butanone-4-phosphate synthase (EC 4.1.99.12). Genes: ribB (NCTC13335_00390, A0A377IWE7)
  D-ribulose 5-phosphate = (2S)-2-hydroxy-3-oxobutyl phosphate + formate + H(+) [RHEA:18457]

Sub-pathway: 5-amino-6-(D-ribitylamino)uracil from GTP
Step 1 of 4: GTP cyclohydrolase II (EC 3.5.4.25). Genes: ribA (NCTC13335_01877, A0A377J0M9)
  GTP + 4 H2O = 2,5-diamino-6-hydroxy-4-(5-phosphoribosylamino)-pyrimidine + formate + 2 phosphate + 3 H(+) [RHEA:23704]
Step 2 of 4: diaminohydroxyphosphoribosylaminopyrimidine deaminase (EC 3.5.4.26); 5-amino-6-(5-phosphoribosylamino)uracil reductase (EC 1.1.1.193). Genes: ribD (NCTC13335_01351, A0A377J122)
  2,5-diamino-6-hydroxy-4-(5-phosphoribosylamino)-pyrimidine + H2O + H(+) = 5-amino-6-(5-phospho-D-ribosylamino)uracil + NH4(+) [RHEA:21868]
  5-amino-6-(5-phospho-D-ribitylamino)uracil + NADP(+) = 5-amino-6-(5-phospho-D-ribosylamino)uracil + NADPH + H(+) [RHEA:17845]

Sub-pathway: riboflavin from 2-hydroxy-3-oxobutyl phosphate and 5-amino-6-(D-ribitylamino)uracil
Step 1 of 2: 6,7-dimethyl-8-ribityllumazine synthase (EC 2.5.1.78). Genes: ribH (NCTC13335_01702, A0A377J087)
  (2S)-2-hydroxy-3-oxobutyl phosphate + 5-amino-6-(D-ribitylamino)uracil = 6,7-dimethyl-8-(1-D-ribityl)lumazine + phosphate + 2 H2O + H(+) [RHEA:26152]

Pathway: riboflavin biosynthesis (cofactor biosynthesis) in Parahaemophilus pittmaniae.
